Phenylalanine metabolism - Thermoanaerobacterium thermosaccharolyticum DSM 571
KEGG pathway ttm00360
Organism: Thermoanaerobacterium thermosaccharolyticum DSM 571 (Prokaryotes > Bacteria > Clostridia > Thermoanaerobacterium)
The steps and any description are KEGG's general ones. This genome's genes are matched to them by orthology.
Class: Metabolism > Amino acid metabolism

Reactions:
  (3S)-3-Hydroxyadipyl-CoA => 3-Oxoadipyl-CoA. (3S)-3-Hydroxyadipyl-CoA + NAD+ <=> 3-Oxoadipyl-CoA + NADH + H+ (R06941, EC 1.1.1.157). Catalysed by 3-hydroxybutyryl-CoA dehydrogenase: Tthe_1657.
  trans-Cinnamate => Phenylpropanoate. Phenylpropanoate + NAD+ <=> trans-Cinnamate + NADH + H+ (R02252, EC 1.3.1.31). Catalysed by 2-enoate reductase: Tthe_2455.
  Phenylpyruvate <=> L-Phenylalanine. L-Phenylalanine + 2-Oxoglutarate <=> Phenylpyruvate + L-Glutamate (R00694, EC 2.6.1.1, 2.6.1.9). Catalysed by aspartate aminotransferase: Tthe_1380; histidinol-phosphate aminotransferase: Tthe_0561.
  Phenylpyruvate <=> 2-Hydroxy-3-phenylpropenoate (R01378, EC 5.3.2.1). Catalysed by phenylpyruvate tautomerase: Tthe_1010.
  2-Phenylacetamide => Phenylacetic acid. 2-Phenylacetamide + H2O <=> Phenylacetic acid + Ammonia (R02540, EC 3.5.1.4). Catalysed by amidase: Tthe_1880.

Compounds on the reference map, across all species:
Pyruvate; Acetyl-CoA; Succinate; L-Phenylalanine; L-Tyrosine; Acetaldehyde; Succinyl-CoA; Fumarate; Phenylpyruvate; trans-Cinnamate; Benzoyl-CoA; Phenylacetyl-CoA; 2-Hydroxy-2,4-pentadienoate; Phenylacetaldehyde; 4-Hydroxyphenylacetate; 3-(2-Hydroxyphenyl)propanoate; trans-2-Hydroxycinnamate; alpha-Oxo-benzeneacetic acid; 3-Oxoadipyl-CoA; D-Phenylalanine; 2-Phenylacetamide; 2-Hydroxy-3-phenylpropenoate; N-Acetyl-L-phenylalanine; 4-Hydroxy-2-oxopentanoate; 3-(2,3-Dihydroxyphenyl)propanoate; Phenylacetylglutamine; 2-Hydroxy-6-oxonona-2,4-diene-1,9-dioate; Phenethylamine; 3-Hydroxyphenylacetate; Phenylacetylglycine; Phenyllactate; Phenylpropanoate; 2-Hydroxyphenylacetate; Phenylethyl alcohol; 2,6-Dihydroxyphenylacetate; Phenylacetic acid; 3-(3-Hydroxyphenyl)propanoic acid; cis-3-(Carboxy-ethyl)-3,5-cyclo-hexadiene-1,2-diol; trans-3-Hydroxycinnamate; cis-3-(3-Carboxyethenyl)-3,5-cyclohexadiene-1,2-diol; trans-2,3-Dihydroxycinnamate; 2-Hydroxy-6-ketononatrienedioate; 5-Carboxy-2-pentenoyl-CoA; (3S)-3-Hydroxyadipyl-CoA; Phenylglyoxylyl-CoA; 3-Oxo-5,6-dehydrosuberyl-CoA; 3-Oxo-5,6-dehydrosuberyl-CoA semialdehyde; 2-Oxepin-2(3H)-ylideneacetyl-CoA; 2-(1,2-Epoxy-1,2-dihydrophenyl)acetyl-CoA

Related pathways:
  Glycolysis / Gluconeogenesis; Citrate cycle (TCA cycle); Tyrosine metabolism; Benzoate degradation; Phenylalanine, tyrosine and tryptophan biosynthesis; Styrene degradation
